Organism: Homo sapiens

Components:
- EPB41L2 (Band 4.1-like protein 2, UniProt O43491)
- RNPS1 (RNA-binding protein with serine-rich domain 1, UniProt Q15287)
- EPB41L1 (Band 4.1-like protein 1, UniProt Q9H4G0)
- CWC22 (Pre-mRNA-splicing factor CWC22 homolog, UniProt Q9HCG8)
- ACIN1 (Apoptotic chromatin condensation inducer in the nucleus, UniProt Q9UKV3)

hu.MAP: huMAP3_00373.1
Evidence: machine learning method evidence used in automatic assertion (ECO:0008004)

Complex: Predicted complex ACIN1-CWC22-EPB41L1-EPB41L2 and others
Complex Portal accession: CPX-14913